Organism: Melampsora larici-populina 98AG31. Proteins placed by automatic annotation (unreviewed entries).

Member: glutamate synthase (NADPH) (EC 1.4.1.13); glutamate synthase (NADH) (EC 1.4.1.14). Genes: MELLADRAFT_48761 (F4RPY8)
  2 L-glutamate + NADP(+) = L-glutamine + 2-oxoglutarate + NADPH + H(+) [RHEA:15501]
  2 L-glutamate + NAD(+) = L-glutamine + 2-oxoglutarate + NADH + H(+) [RHEA:13753]

Pathway: nitrogen metabolism (energy metabolism) in Melampsora larici-populina 98AG31.
